EMBL GEMs Planktothrix paucivesiculata PCC 9631: Purine and Pyrimidine Biosynthesis
Organism: Planktothrix paucivesiculata PCC 9631
22 reactions and 25 genes.
The model file names no subsystems; reactions are grouped by the subsystem or pathway that their identifiers have in BiGG, VMH, KEGG or MetaCyc, so a group may be only a fragment of its pathway.

- L-Aspartate + GTP + IMP => N6-(1,2-Dicarboxyethyl)-AMP + GDP + 2 H+ + Phosphate in the cytosol. Adenylosuccinate synthase (EC 6.3.4.4), encoded by WP_083622909.1.
- N6-(1,2-Dicarboxyethyl)-AMP <=> AMP + Fumarate in the cytosol. Adenylsuccinate lyase (EC 4.3.2.2), encoded by WP_083623450.1.
- (S)-2-[5-Amino-1-(5-phospho-D-ribosyl)imidazole-4-carboxamido]succinate <=> 5-Amino-1-(5-Phospho-D-ribosyl)imidazole-4-carboxamide + Fumarate in the cytosol. Adenylosuccinate lyase (EC 4.3.2.2), encoded by WP_083623450.1.
- 10-Formyltetrahydrofolate + 5-Amino-1-(5-Phospho-D-ribosyl)imidazole-4-carboxamide <=> 5-Formamido-1-(5-phospho-D-ribosyl)imidazole-4-carboxamide + 5,6,7,8-Tetrahydrofolate in the cytosol. Phosphoribosylaminoimidazolecarboxamide formyltransferase (EC 2.1.2.3), encoded by WP_083616046.1.
- H2O + IMP <=> 5-Formamido-1-(5-phospho-D-ribosyl)imidazole-4-carboxamide in the cytosol. IMP cyclohydrolase (EC 3.5.4.10), encoded by WP_083616046.1.
- 10-Formyltetrahydrofolate + N1-(5-Phospho-D-ribosyl)glycinamide <=> N2-Formyl-N1-(5-phospho-D-ribosyl)glycinamide + H+ + 5,6,7,8-Tetrahydrofolate in the cytosol. Phosphoribosylglycinamide formyltransferase (EC 2.1.2.2), encoded by WP_083619720.1.
- ATP + N2-Formyl-N1-(5-phospho-D-ribosyl)glycinamide + L-Glutamine + H2O => ADP + 2-(Formamido)-N1-(5-phospho-D-ribosyl)acetamidine + L-Glutamate + H+ + Phosphate in the cytosol. Phosphoribosylformylglycinamidine synthase (EC 6.3.5.3), encoded by WP_083622030.1 or WP_083624164.1.
- ATP + 2-(Formamido)-N1-(5-phospho-D-ribosyl)acetamidine => ADP + 5-amino-1-(5-phospho-D-ribosyl)imidazole + 2 H+ + Phosphate in the cytosol. Phosphoribosylaminoimidazole synthase (EC 6.3.3.1), encoded by WP_083622574.1.
- 5-amino-1-(5-phospho-D-ribosyl)imidazole + ATP + Bicarbonate => 5-phosphoribosyl-5-carboxyaminoimidazole + ADP + H+ + Phosphate in the cytosol. Phosphoribosylaminoimidazole carboxylase (EC 6.3.4.18), encoded by WP_083624523.1.
- 5-amino-1-(5-phospho-D-ribosyl)imidazole-4-carboxylate <=> 5-phosphoribosyl-5-carboxyaminoimidazole in the cytosol. Phosphoribosylaminoimidazole carboxylase (mutase rxn) (EC 5.4.99.18), encoded by WP_083624523.1.
- L-Aspartate + Carbamoyl phosphate => N-Carbamoyl-L-aspartate + H+ + Phosphate in the cytosol. Aspartate carbamoyltransferase (EC 2.1.3.2), encoded by WP_083621285.1.
- (S)-Dihydroorotate + H2O <=> N-Carbamoyl-L-aspartate + H+ in the cytosol. Dihydroorotase (EC 3.5.2.3), encoded by WP_083617889.1 or WP_083621704.1 or WP_083622439.1.
- ATP + L-Glutamine + H2O + UTP => ADP + CTP + L-Glutamate + 2 H+ + Phosphate in the cytosol. CTP synthase (glutamine) (EC 6.3.4.2), encoded by WP_083618530.1.
- (S)-Dihydroorotate + O2 => Hydrogen peroxide + Orotate in the cytosol. Dihydoorotic acid dehydrogenase  irreversible (EC 1.3.99.11), encoded by WP_083620207.1.
- Orotidine 5'-phosphate + Diphosphate <=> Orotate + 5-Phospho-alpha-D-ribose 1-diphosphate in the cytosol. Orotate phosphoribosyltransferase (EC 2.4.2.10), encoded by WP_083620814.1 or WP_083624265.1.
- L-Glutamine + H2O + 5-Phospho-alpha-D-ribose 1-diphosphate => L-Glutamate + Diphosphate + 5-Phospho-beta-D-ribosylamine in the cytosol. Glutamine phosphoribosyldiphosphate amidotransferase (EC 2.4.2.14), encoded by WP_083624166.1.
- ATP + Glycine + 5-Phospho-beta-D-ribosylamine <=> ADP + N1-(5-Phospho-D-ribosyl)glycinamide + H+ + Phosphate in the cytosol. Phosphoribosylglycinamide synthase (EC 6.3.4.13), encoded by WP_083623416.1.
- H2O + IMP + NAD+ => H+ + NADH + Xanthosine 5'-phosphate in the cytosol. IMP dehydrogenase (EC 1.1.1.205), encoded by WP_083623786.1 or WP_083624391.1 or WP_083624565.1.
- ATP + Ammonium + Xanthosine 5'-phosphate => AMP + GMP + 2 H+ + Diphosphate in the cytosol. GMP synthase (EC 6.3.5.2), encoded by WP_083617243.1 or WP_083619139.1.
- ATP + L-Glutamine + H2O + Xanthosine 5'-phosphate => AMP + L-Glutamate + GMP + 2 H+ + Diphosphate in the cytosol. GMP synthase (EC 6.3.5.2), encoded by WP_083617243.1 or WP_083619139.1.
- H+ + Orotidine 5'-phosphate => CO2 + UMP in the cytosol. Orotidine-5'-phosphate decarboxylase (EC 4.1.1.23), encoded by WP_083619370.1 or WP_083624265.1.
- 5-amino-1-(5-phospho-D-ribosyl)imidazole-4-carboxylate + L-Aspartate + ATP => (S)-2-[5-Amino-1-(5-phospho-D-ribosyl)imidazole-4-carboxamido]succinate + ADP + H+ + Phosphate in the cytosol. Phosphoribosylaminoimidazolesuccinocarboxamide synthase (EC 6.3.2.6), encoded by WP_083624080.1.